# RNA processing > RNA chaperone activities > RNA chaperone (RZ1)

Organism: Selaginella moellendorffii
Source: MapMan bin assignment (PLAZA 5.0)

Genes assigned to this bin (2):
- SMO137G0003
- SMO304G0106

Identifier: 16.7.2
Parent bin: RNA processing > RNA chaperone activities
